Organism: Botrytis galanthina. Proteins placed by automatic annotation (unreviewed entries).

Other members. Genes: BGAL_0110g00270 (A0A4S8R163)

Pathway: D-xylose degradation (carbohydrate metabolism) in Botrytis galanthina.
